Protein biosynthesis > ribosome biogenesis > large ribosomal subunit (LSU) > LSU proteome > component RPP1
Glycine max, MapMan bin assignment (PLAZA 5.0)

Identifier: 17.1.2.1.46
Parent bin: Protein biosynthesis > ribosome biogenesis > large ribosomal subunit (LSU) > LSU proteome

Genes assigned to this bin (4):
- LOC100305677 (uncharacterized LOC100305677)
- LOC100785976 (60S acidic ribosomal protein P1)
- LOC100791962 (60S acidic ribosomal protein P1-3)
- LOC100801741 (60S acidic ribosomal protein P1)
